miR-9-5p (seed CUUUGGU)
Rattus norvegicus, TargetScanHuman 8.0

Members: rno-miR-9a-5p UCUUUGGUUAUCUAGCUGUAUGA

Method: default predictions from seed matches in 3' UTRs; a lower score predicts stronger repression; sites lie in this species' sequence aligned to the human 3' UTR, and genes are matched by the human symbol

Cumulative weighted context++ score -0.4 or lower (85):
Stk3 Onecut1 Ehd4 Trpm7 Mypn Chst9 Slc52a2 Shc2 Ap3b1 Lin28b Plpp6 Prrx1 Dnajc14 Emb Wasf2 Frmd6 Cxcl11 Pi4k2a Fbn1 Ccdc43 Greb1 Pcgf6 Ppcs Onecut2 Crebzf
Tal2 Smarcd2 Erg Slc10a3 Nxpe3 Ipo4 Ybx3 Galnt3 Foxp2 Scrib Col15a1 Ano1 Rab34 Kcnj2 Kcnk4 Pou2f1 Gch1 Tlnrd1 Pak4 Slc2a2 Hk2 Ptar1 Tnc Anp32b C9orf89
Prdm6 Ube3c Pigz Pou6f2 Slc31a2 Tafa5 Ranbp17 Gabrb2 Ap1s2 Pdk4 Alcam Rnf150 Lyve1 Slc50a1 Onecut3 Tent5d Klf5 C2ORF15 Ccar2 Atoh8 Foxn2 Maea Jpt2 Samd11 Tesk2
Ankrd13a C2orf88 Rhoa Ldlrap1 Dyrk1b Calb2 Pwwp3b Rnf146 Pou2f2 Tmem109

Score from -0.4 to -0.2 (317):
2510039O18Rikl, Abi1, AC010441.1, AC012215.1, Acot7, Adamts5, Adarb2, Adgra1, Aebp2, AGAP2-AS1, Agfg1, Ak2, Ammecr1, Ank2, Ap4e1, Ar, Arf6, Arhgap24, Arhgdia, Arhgef17, Arid1a, Arid3b, Arl4c, Armcx2, Arpc1a,
Arpp21, Arx, Asb7, Atl2, Auh, B3galnt2, Bahd1, Bcat2, Bcl6, Bicc1, Bicral, Braf, Btbd10, C17orf85, C18orf25, C1ql1, C21orf91, C3orf58, C7orf25, Ca7, Camkk2, Cbx7, Ccdc138, Ccne2, Ccni,
Ccser2, Cdc25a, Clock, Cmtm6, Cnnm2, Cntfr, Cntn4, Cog3, Col4a2, Col9a1, Colec12, Cpeb2, Cpeb4, Crebrf, Crim1, Crybg3, Csgalnact1, Csnk1a1, Cyp2u1, Dact3, Dctn2, Ddhd2, Dennd1a, Diaph2, Dixdc1,
Dlx3, Dnajc3, Dok6, Dolpp1, Dpf3, Dram2, Drd2, Dtd1, Dyrk1a, Efemp1, Efna1, Eif4e, En1, Enpep, Enpp1, Entpd5, Ephb4, Esyt1, Fahd2a, Fam13c, Fbn2, Fbxl2, Fgf12, Fgf14, Fgf18,
Fnip2, Foxg1, Frem2, Fstl1, Furin, Fxr1, GAB4, Galnt16, Gdnf, Gjd2, Gmeb2, Gnpnat1, Golph3, Got1, Gpt2, Gskip, Gzf1, H2ac25, Hes1, HIST1H4H, Hmg20a, Hmga2, Hmgxb3, Hoxa11, Hoxb1,
Hunk, Igf2bp2, Igf2bp3, Ikzf2, Ikzf4, Il10rb, Impg1, Inhbb, Insyn2b, Ipo13, Irf1, Itih6, Itm2c, Itpkc, Itpripl2, Jakmip2, Kcnk3, Kcnmb2, Kcnq3, Kctd12, KIAA1468, KIAA1598, Kif1c, Klf7, Klhl1,
Klkb1, Lamb1, Lamp1, Ldlrad3, Lhx5, Lin28a, Lrch4, Lrig2, Lrrc75a, Lzts2, Lzts3, M6pr, Maf, Magt1, Man1a2, Map2k7, Map3k2, Map3k3, Map7, Marchf6, Mbnl1, Mbtps1, Mdga1, Mdga2, Mfap3l,
Mier3, Mlxip, Mrfap1, Mthfd2, Myh1, Myh9, Myo1c, Myocd, Nap1l1, Nedd4, Nell1, Nfic, Nhlh2, Nhsl1, Nid2, Nmt2, Nptx1, Npy1r, Npy2r, Nr5a2, Ntng1, Nutf2, Olfml2a, Opcml, Otud7b,
P3h1, Palmd, Pank3, Pbrm1, Pcnp, Pcsk5, Pcsk6, Pcyox1, Pdgfc, Pdgfrb, Phf13, Phf19, Phf20l1, Phip, Phldb2, Pigg, Pik3r3, Plbd1, Ppp6r3, Prdm1, Prkg2, Ptbp1, Ptma, Rab8a, Rabep2,
Rabgef1, Rap2c, Rassf3, Rbfox2, Rbm24, Reep4, Rfesd, Rhoq, Rnf111, Rnf128, Rnf144a, Rnf19a, Rnf24, Rp2, Rtn4rl1, Runx1t1, Rybp, Sacs, Scyl3, Serinc5, Sgms2, Shc1, Shisa2, Shroom4, Siral2,
Sirt1, Six5, Slain2, Slc18a2, Slc19a2, Slc25a35, Slc26a2, Slc26a4, Slc35b3, Slc39a1, Slc39a14, Slc39a9, Slc6a2, Slc6a6, Slc8a1, Slc9a1, Smim3, Smoc2, Snap23, Snx25, Snx7, Sort1, Specc1l, Srsf10, Srsf6,
St6gal1, St8sia4, Stam, Stmn1, Stt3b, Syap1, Syt9, Taf4b, Tafa4, Tbc1d22a, Tbc1d8, Tbpl1, Tcf7, Tent5a, Tgfbi, Tgfbr2, Tlk1, Tmem200c, TMEM256-PLSCR3, Tpm3, Trerf1, Tsc22d2, Tsnax, Ubash3b, Ube2h,
Ube2w, Ube2z, Uhmk1, Ulk2, Vangl1, Vgll4, Vwa7, Wscd2, Ypel2, Zbtb1, Zbtb38, Zc3h10, Zfp365, Zic5, Zkscan1, ZNF131, ZNF185

Score weaker than -0.2, or not scored (759):
Aak1, Aatk, Abat, Abca1, Abl2, Actr1a, Acvr1b, Adam10, Adam11, Adamts3, Adamts9, Adcy5, Adcy9, Adgra2, Adgrf2, Adgrl1, Adpgk, Afap1, Aff1, Agap1, Agfg2, Ahdc1, Ajuba, Ak4, Alg9,
Ambra1, Amotl1, Amotl2, Ankh, Ankrd12, Ankrd29, Ankrd40, Ankrd52, Anxa2, Ap2m1, Apba1, Appbp2, Arcn1, Arfgef1, Arfgef2, Arhgap31, Arhgap39, Arhgef2, Arid1b, Arl1, Asic1, Asxl1, Asxl2, Asxl3, Atf1,
Atf2, Atf7ip, Atg13, Atg14, Atp11a, Atp1b1, Atp6v0e1, Atp7a, Atp8a1, Atp8b2, Atxn1, Atxn3, B4galnt1, Bace1, Bag4, Baz2b, Bcl2l11, Bclaf1, Bend3, Bend4, Bltp3a, Bnc2, Brd4, Brpf3, Btbd7,
Btg2, C12orf66, C12orf73, C16orf70, C17orf70, C1rl, C2cd2, C4orf46, C5orf24, C5orf30, C6orf106, C7orf55-LUC7L2, Cacna1e, Cacnb2, Capza1, Carm1, Casp7, Cbfa2t2, Cbl, Cbln4, Cbx5, Cbx6, Cc2d1a, Cc2d1b, Ccdc126,
Ccdc50, Ccdc6, Ccng1, Ccnq, Ccnt1, Ccnt2, Ccser1, Cd151, Cd47, Cdc73, Cdh11, Cdk13, Cdk8, Cdyl2, Cecr2, Celf6, Cenpf, Cep170b, Cep350, Chd3, Chmp1b, Chmp2b, Chst14, Chst15, Chsy1,
Cisd3, Clcn5, Clcn6, Clmn, Clvs1, Cngb3, Cnih4, Cnnm1, Cnnm4, Cnot1, Cnot6l, Cnot7, Cnp, Cntn3, Cntnap1, Col18a1, Col27a1, Col4a4, Copz1, Cpeb1, Cpeb3, Creb3l2, Creb5, Crtap, Csnk1g2,
Ctdnep1, Ctdp1, Ctdsp2, Ctps2, Cttnbp2nl, Cul4a, Cxcr4, Cyth3, Dbnl, Dcbld2, Dcc, Dcun1d4, Ddi2, Ddx17, Ddx3x, Ddx3y, Dedd, Desi1, Dgkb, Dhx40, Diaph1, Dio2, Dis3l2, Dlgap2, Dnaja4,
Dnajb1, Dock9, Dpysl5, Dr1, Dse, Dstyk, Dusp6, Dync1li2, Dyrk2, Ebf1, Edem3, Efna5, Egln3, Egr3, Eif5, Elavl1, Elavl2, Elavl4, Ell, Elovl4, Eml5, En2, Enah, Enpp6, Eogt,
Epas1, Epha7, Ephb2, Erbin, Ermp1, Esrrb, Esyt2, Ets1, Evi5l, Exd2, Ext1, Extl3, Faf2, Fam107b, Fam117a, Fam117b, Fam135b, Fam149b1, Fam162a, Fam199x, Fam43b, Fbrs, Fbxl16, Fbxl19, Fbxl3,
Fbxo28, Fbxo33, Fbxo41, Fbxw2, Fgf10, Fgf5, Fgf9, Fkbp7, Flrt3, Fmr1, Fndc3b, Fnip1, Foxn3, Foxo1, Foxp1, Foxp4, Frmd4a, Frmpd4, Fry, Fryl, Fsd1l, Fyco1, Fyttd1, Gab2, Gabbr2,
Gad1, Galnt1, Gba1, Gcfc2, Gdf11, Gemin5, Gfap, Gfpt1, Gigyf1, Glcci1, Glipr2, Gopc, Gosr1, Gpam, Gpatch8, Gpbp1l1, Gpc4, Gpc6, Gpr137c, Gpr26, Gprasp2, Gramd4, Grhl1, Grid2, Grik3,
Grin2a, Grin2b, Grsf1, Gsk3b, H3f3b, Hapln1, Hapln4, Hcfc2, Hcn2, Hdac5, Hecw2, HIAT1, Hic1, Hic2, Hipk1, Hipk2, Hipk3, Hlcs, Hltf, Hm13, Hoxd1, Hs3st3b1, Hspa13, Hycc2, Ica1,
Icmt, Id4, Iffo2, Igf2bp1, Ikzf5, Il1rapl1, Ildr2, Impa1, Inhba, Insig1, Insig2, Ip6k1, Ipo11, Isl1, Itga6, Itgb8, Itm2b, Jade2, Kcna1, Kcnb1, Kcnh5, Kcnn3, Kcnq4, Kctd10, Kctd2,
Kdm2a, Kdm7a, Khnyn, KIAA0247, Kiaa0930, KIAA1217, KIAA1244, Kiaa1549, KIAA1549L, Kiaa1958, Kif13a, Kif13b, Kif21a, Kif26b, Kirrel1, Kitlg, Klf12, Klf13, Klhl18, Klhl24, Klhl42, Knstrn, Kpnb1, Ksr1, Larp1,
Lgalsl, LHFP, Lifr, Lin7a, Lin7c, Lix1l, Lmbrd2, Lmx1a, Lpp, Lrrc1, Lsm14a, Luc7l2, Lurap1l, Maml2, Map1a, Map1b, Map2k3, Map3k1, Mapk4, Mapkapk2, Marchf1, Marcks, Mbd5, Mcm10, Med29,
Mef2c, Mex3a, Mff, Mga, Mgat1, Mical2, Mical3, Micu3, Miga2, Mindy2, Mllt3, Mme, Mmp15, Mmp16, Mpp3, Mrtfb, Mtf2, Mthfd1l, Mycbp, Myh11, Myo10, Myo19, Myo1d, Myo9a, Myrf,
Nabp1, Nacc1, Nalf2, Narf, Nav1, Ncapg, Ncoa2, Ncoa3, Ncoa7, Ncor2, Ndrg1, Nek1, Nelfa, Nfasc, Nfatc3, Nfia, Nfib, Nfkb1, Nmt1, Notch1, Notch2, Npffr1, Nploc4, Npm1, Nrf1,
Nrp1, Nup43, Oip5, Otud4, Oxsr1, P4ha2, Pabpc4l, Pacsin1, Pak2, Pak3, Pak6, Paqr3, Parg, Pax5, Pcdh1, Pcdh10, Pcdh7, Pcdh9, Pcgf5, Pcsk2, Pdcd6ip, Pde7b, Pdk3, Peak1, Peg3,
Pgap1, Phf21a, Phf8, Phldb1, Phospho1, Phtf2, Pik3c2a, Pik3cb, Pim3, Pip4k2b, Pitpnc1, Pitpnm2, Pitpnm3, Pja2, Plbd2, Plekha1, Plekha2, Plekha6, Plxna4, Podxl, Polr3g, Ppara, Ppard, Ppargc1b, Ppip5k1,
Ppip5k2, Ppm1a, Ppp1r13b, Ppp2r5d, Ppp4r3a, Pptc7, Prdm10, Prkca, Prlr, Prrt2, Prrt3, Prune1, Psd3, Psen1, Psme3, Ptbp2, Ptbp3, Ptch1, Ptchd1, Ptchd4, Pten, Pter, Ptges3l, Ptgfrn, Ptprg,
Ptprj, Ptprk, Pura, Pxdn, Pygo2, Qki, Rab5b, Rad51, Rai14, Ralgds, Ran, Ranbp2, Rap1b, Rap2a, Rasd2, Rasgrf2, Rbms1, Rbms3, Rc3h1, Rcan2, Rcor1, Reep3, Reep5, Rere, Rest,
Rfx1, Rfx3, Rfx7, Rhobtb1, Rhoj, Rims2, Rims3, Rmnd5a, Rnf11, Rnf169, Rnf19b, Rnf38, Rnf44, Rora, Rorb, Rps6ka2, Rps6ka4, Rps6ka6, Rs1, Rspry1, Rtf1, Rundc3b, Runx1, Rxra, S100pbp,
Sack1f, Sall4, Sbno1, Scn2b, Scn4b, Scube2, Scube3, Sdc1, Sdc2, Sema6d, Senp1, Senp6, Sez6, Sfmbt1, Sfxn2, Sgcd, Sgms1, Sgsm1, Sh2b3, Sh3bgrl2, Sh3bp4, Sh3glb1, Sh3pxd2a, Sh3pxd2b, Shb,
Shc3, Shisa6, Shroom2, Shroom3, Sik1, Sik3, Sin3a, Six4, Slc16a10, Slc1a1, Slc20a2, Slc22a23, Slc25a24, Slc25a36, Slc27a4, Slc30a3, Slc30a5, Slc33a1, Slc39a13, Slc44a1, Slc44a5, Slc45a4, Slc5a3, Slc7a8, Slc9a7,
Slit1, Slitrk2, Slitrk3, Slitrk4, Smarca5, Smarce1, Smpd3, Smurf2, Snip1, Snrk, Soat1, Socs2, Socs5, Son, Sorbs3, Sos1, Sp4, Sp8, Spa17, Spag9, Spart, Spock1, Sptbn2, Sptlc2, Sptssa,
Sptssb, Src, Srcap, Srf, Srgap3, Srpk1, Srsf1, Ssx2ip, St3gal2, Stk38l, Stx1a, Supt7l, Syngr2, Synj1, Synj2bp, Syt1, Syt10, Syt14, Syt4, Szrd1, Tab3, Tasor, Tbc1d4, Tbl1xr1, Tenm1,
Tenm4, Tent5c, Tes, Tfdp2, Tfrc, Tgfbr1, Tgoln2, Thap2, Thbs2, Thoc5, Timcc, Timm17a, Timm23, Tlcd5, Tln1, Tm9sf3, Tmcc1, Tmem132d, Tmem170b, Tmem33, Tmem87b, Tnfrsf21, Tnks, Tnrc6a, Tnrc6b,
Tns1, Traf3, Tram1, Trim2, Trim55, Trim66, Trim71, Trip12, Tspan15, Tspan9, Ttbk2, Ttyh2, Tulp4, Txndc5, U2surp, Ube2q1, Ube4b, Ubfd1, Ubn1, Ubr2, Ubr5, Ubxn7, Unc13a, Unc5d, Unc80,
Unkl, Usp14, Usp31, USP6, Utrn, Vamp1, Vamp3, Vat1, Vav3, Vax1, Vcan, Vcl, Vdac3, Vps13b, Wapl, Wars2, Wdr49, Wdr6, Wdr7, Wipf1, Wipi2, Wiz, Wnt4, Xdh, Xpo4,
Xrn1, Xylt1, Yap1, Yipf4, Zbtb14, Zbtb20, Zbtb34, Zbtb39, Zbtb4, Zbtb41, Zbtb44, Zbtb7a, Zbtb7c, Zdhhc20, Zdhhc21, Zdhhc5, Zdhhc7, Zeb2, Zfhx3, Zfhx4, Zfp248, Zfp354a, Zfp367, Zfp394, Zfp618,
Zfp629, Zfp655, Zfp704, ZNF236, ZNF286B, ZNF319, ZNF362, ZNF395, Znrf2
